Pathway: Purine metabolism - Achromobacter veterisilvae
KEGG pathway avh00230
Organism: Achromobacter veterisilvae (Prokaryotes > Bacteria > Betaproteobacteria > Achromobacter)
Projected from a reference pathway through KEGG orthologs, so not all of it need apply to this organism.
Only part of this genome's gene assignments is listed here.
Class: Metabolism > Nucleotide metabolism

## De novo purine biosynthesis, PRPP + glutamine => IMP (module M00048, complete in this genome)
1. 5-Phospho-alpha-D-ribose 1-diphosphate + L-Glutamine => 5-Phosphoribosylamine. 5-Phosphoribosylamine + Diphosphate + L-Glutamate <=> L-Glutamine + 5-Phospho-alpha-D-ribose 1-diphosphate + H2O (R01072, EC 2.4.2.14). Catalysed by amidophosphoribosyltransferase: purF (WHX56_18025).
2. 5-Phosphoribosylamine => 5'-Phosphoribosylglycinamide. ATP + 5-Phosphoribosylamine + Glycine <=> ADP + Orthophosphate + 5'-Phosphoribosylglycinamide (R04144, EC 6.3.4.13). Catalysed by phosphoribosylamine---glycine ligase: purD (WHX56_14765).
3. 5'-Phosphoribosylglycinamide => 5'-Phosphoribosyl-N-formylglycinamide. 10-Formyltetrahydrofolate + 5'-Phosphoribosylglycinamide <=> Tetrahydrofolate + 5'-Phosphoribosyl-N-formylglycinamide (R04325, EC 2.1.2.2). Catalysed by phosphoribosylglycinamide formyltransferase 1: purN (WHX56_23325). Alternatively: Formate + ATP + 5'-Phosphoribosylglycinamide <=> ADP + Orthophosphate + 5'-Phosphoribosyl-N-formylglycinamide (R06974, EC 6.3.1.21). Catalysed by phosphoribosylglycinamide formyltransferase 2: purT (WHX56_02955).
4. 5'-Phosphoribosyl-N-formylglycinamide => 2-(Formamido)-N1-(5'-phosphoribosyl)acetamidine. ATP + 5'-Phosphoribosyl-N-formylglycinamide + L-Glutamine + H2O <=> ADP + Orthophosphate + 2-(Formamido)-N1-(5'-phosphoribosyl)acetamidine + L-Glutamate (R04463, EC 6.3.5.3). Catalysed by phosphoribosylformylglycinamidine synthase: purL (WHX56_22555).
5. 2-(Formamido)-N1-(5'-phosphoribosyl)acetamidine => Aminoimidazole ribotide. ATP + 2-(Formamido)-N1-(5'-phosphoribosyl)acetamidine <=> ADP + Orthophosphate + Aminoimidazole ribotide (R04208, EC 6.3.3.1). Catalysed by phosphoribosylformylglycinamidine cyclo-ligase: purM (WHX56_09585).
6. Aminoimidazole ribotide => 5-Carboxyamino-1-(5-phospho-D-ribosyl)imidazole. ATP + Aminoimidazole ribotide + HCO3- <=> ADP + Orthophosphate + 5-Carboxyamino-1-(5-phospho-D-ribosyl)imidazole (R07404, EC 6.3.4.18). Catalysed by 5-(carboxyamino)imidazole ribonucleotide synthase: WHX56_27835.
7. 5-Carboxyamino-1-(5-phospho-D-ribosyl)imidazole <=> 1-(5-Phospho-D-ribosyl)-5-amino-4-imidazolecarboxylate (R07405, EC 5.4.99.18). Catalysed by 5-(carboxyamino)imidazole ribonucleotide mutase: purE (WHX56_27840).
8. 1-(5-Phospho-D-ribosyl)-5-amino-4-imidazolecarboxylate <=> 1-(5'-Phosphoribosyl)-5-amino-4-(N-succinocarboxamide)-imidazole. Reaction R04591.
9. 1-(5'-Phosphoribosyl)-5-amino-4-(N-succinocarboxamide)-imidazole <=> 1-(5'-Phosphoribosyl)-5-amino-4-imidazolecarboxamide. 1-(5'-Phosphoribosyl)-5-amino-4-(N-succinocarboxamide)-imidazole <=> Fumarate + 1-(5'-Phosphoribosyl)-5-amino-4-imidazolecarboxamide (R04559, EC 4.3.2.2). Catalysed by adenylosuccinate lyase: purB (WHX56_13820).
10. 1-(5'-Phosphoribosyl)-5-amino-4-imidazolecarboxamide => 1-(5'-Phosphoribosyl)-5-formamido-4-imidazolecarboxamide. 10-Formyltetrahydrofolate + 1-(5'-Phosphoribosyl)-5-amino-4-imidazolecarboxamide <=> Tetrahydrofolate + 1-(5'-Phosphoribosyl)-5-formamido-4-imidazolecarboxamide (R04560, EC 2.1.2.3). Catalysed by phosphoribosylaminoimidazolecarboxamide formyltransferase / IMP cyclohydrolase: purH (WHX56_09995).
11. 1-(5'-Phosphoribosyl)-5-formamido-4-imidazolecarboxamide <=> IMP. IMP + H2O <=> 1-(5'-Phosphoribosyl)-5-formamido-4-imidazolecarboxamide (R01127, EC 3.5.4.10). Catalysed by phosphoribosylaminoimidazolecarboxamide formyltransferase / IMP cyclohydrolase: purH.

## Adenine ribonucleotide biosynthesis, IMP => ADP,ATP (module M00049, complete in this genome)
1. IMP => N6-(1,2-Dicarboxyethyl)-AMP. Reaction R01135.
2. N6-(1,2-Dicarboxyethyl)-AMP => AMP. N6-(1,2-Dicarboxyethyl)-AMP <=> Fumarate + AMP (R01083, EC 4.3.2.2). Catalysed by adenylosuccinate lyase: purB.
3. AMP <=> ADP. ATP + AMP <=> 2 ADP (R00127, EC 2.7.4.3). Catalysed by adenylate kinase: adk (WHX56_23665).
4. ADP <=> ATP. ATP + NDP <=> ADP + Nucleoside triphosphate (R00331, EC 2.7.4.6). Catalysed by nucleoside-diphosphate kinase: ndk (WHX56_15085).

## Adenine ribonucleotide degradation, AMP => Urate (module M00958, partly present)
1. AMP => IMP. Reaction R00181.
2. IMP => Inosine. IMP + H2O <=> Inosine + Orthophosphate (R01126, EC 3.1.3.5). Catalysed by 5'/3'-nucleotidase: surE (WHX56_20730).
3. From the substrate of step 1: AMP => Adenosine. AMP + H2O <=> Adenosine + Orthophosphate (R00183, EC 3.1.3.5). Catalysed by 5'/3'-nucleotidase: surE.
4. Adenosine => Inosine. Adenosine + H2O <=> Inosine + Ammonia (R01560, EC 3.5.4.4). Catalysed by purine-nucleoside/S-methyl-5'-thioadenosine phosphorylase / adenosine deaminase: pgeF (WHX56_12570).
5. Inosine <=> Hypoxanthine. Inosine + Orthophosphate <=> Hypoxanthine + alpha-D-Ribose 1-phosphate (R01863, EC 2.4.2.1). Catalysed by purine-nucleoside/S-methyl-5'-thioadenosine phosphorylase / adenosine deaminase: pgeF.
6. Hypoxanthine => Xanthine. Reaction R01768 or R01769.
7. Xanthine => Urate. Reaction R02103 or R02107.

## Guanine ribonucleotide biosynthesis, IMP => GDP,GTP (module M00050, partly present)
1. IMP => Xanthosine 5'-phosphate. IMP + NAD+ + H2O <=> Xanthosine 5'-phosphate + NADH + H+ (R01130, EC 1.1.1.205). Catalysed by IMP dehydrogenase: guaB (WHX56_22120).
2. Xanthosine 5'-phosphate => GMP. Reaction R01230 or R01231.
3. GMP <=> GDP. ATP + GMP <=> ADP + GDP (R00332, EC 2.7.4.8). Catalysed by guanylate kinase: gmk (WHX56_20475).
4. GDP <=> GTP. ATP + GDP <=> ADP + GTP (R00330, EC 2.7.4.6). Catalysed by nucleoside-diphosphate kinase: ndk.

## Guanine ribonucleotide degradation, GMP => Urate (module M00959, partly present)
1. GMP => Guanosine. GMP + H2O <=> Guanosine + Orthophosphate (R01227, EC 3.1.3.5). Catalysed by 5'/3'-nucleotidase: surE.
2. Guanosine <=> Guanine. Guanosine + Orthophosphate <=> Guanine + alpha-D-Ribose 1-phosphate (R02147, EC 2.4.2.1). Catalysed by purine-nucleoside/S-methyl-5'-thioadenosine phosphorylase / adenosine deaminase: pgeF.
3. Guanine => Xanthine. Reaction R01676.
4. Xanthine => Urate. Reaction R02103 or R02107.

## Further reactions
1-(5'-Phosphoribosyl)-5-amino-4-imidazolecarboxamide <=> 5-Amino-4-imidazolecarboxyamide. 1-(5'-Phosphoribosyl)-5-amino-4-imidazolecarboxamide + Diphosphate <=> 5-Amino-4-imidazolecarboxyamide + 5-Phospho-alpha-D-ribose 1-diphosphate (R04378, EC 2.4.2.7). Catalysed by adenine phosphoribosyltransferase: WHX56_02920.
dAMP <=> dADP. ATP + dAMP <=> ADP + dADP (R01547, EC 2.7.4.3). Catalysed by adenylate kinase: adk.
dADP <=> dATP. ATP + dADP <=> ADP + dATP (R01137, EC 2.7.4.6). Catalysed by nucleoside-diphosphate kinase: ndk.
dAMP <=> Deoxyadenosine. dAMP + H2O <=> Deoxyadenosine + Orthophosphate (R02088, EC 3.1.3.5). Catalysed by 5'/3'-nucleotidase: surE.
AMP <=> Adenine. AMP + Diphosphate <=> Adenine + 5-Phospho-alpha-D-ribose 1-diphosphate (R00190, EC 2.4.2.7). Catalysed by adenine phosphoribosyltransferase: WHX56_02920.
Adenosine <=> Adenine. Adenosine + Orthophosphate <=> Adenine + alpha-D-Ribose 1-phosphate (R01561, EC 2.4.2.1). Catalysed by purine-nucleoside/S-methyl-5'-thioadenosine phosphorylase / adenosine deaminase: pgeF.
Xanthosine 5'-phosphate => Xanthosine. Xanthosine 5'-phosphate + H2O <=> Xanthosine + Orthophosphate (R02719, EC 3.1.3.5). Catalysed by 5'/3'-nucleotidase: surE.
dGDP <=> dGTP. ATP + dGDP <=> ADP + dGTP (R01857, EC 2.7.4.6). Catalysed by nucleoside-diphosphate kinase: ndk.
dGTP => dGMP. dGTP + H2O <=> dGMP + Diphosphate (R01855, EC 3.6.1.-). Catalysed by XTP/dITP diphosphohydrolase: rdgB (WHX56_20395).
dGMP <=> Deoxyguanosine. dGMP + H2O <=> Deoxyguanosine + Orthophosphate (R01968, EC 3.1.3.5). Catalysed by 5'/3'-nucleotidase: surE.
dGMP <=> dGDP. ATP + dGMP <=> ADP + dGDP (R02090, EC 2.7.4.8). Catalysed by guanylate kinase: gmk.
N6-Succino-2-amino-2'-deoxyadenylate => dZMP. N6-Succino-2-amino-2'-deoxyadenylate <=> dZMP + Fumarate (R12851, EC 4.3.2.2). Catalysed by adenylosuccinate lyase: purB.
dZMP => dZDP. dZMP + ATP <=> dZDP + ADP (R12852, EC 2.7.4.8). Catalysed by guanylate kinase: gmk.
dZDP => dZTP. dZDP + ATP <=> dZTP + ADP (R12853, EC 2.7.4.6). Catalysed by nucleoside-diphosphate kinase: ndk.
Guanosine 3'-diphosphate 5'-triphosphate <=> Guanosine 3',5'-bis(diphosphate). Guanosine 3'-diphosphate 5'-triphosphate + H2O <=> Guanosine 3',5'-bis(diphosphate) + Orthophosphate (R03409, EC 3.6.1.11, 3.6.1.40). Catalysed by exopolyphosphatase / guanosine-5'-triphosphate,3'-diphosphate pyrophosphatase: ppx (WHX56_27500).
IDP <=> ITP. ATP + IDP <=> ADP + ITP (R00722, EC 2.7.4.6). Catalysed by nucleoside-diphosphate kinase: ndk.
ITP => IMP. ITP + H2O <=> IMP + Diphosphate (R00720, EC 3.6.1.66). Catalysed by XTP/dITP diphosphohydrolase: rdgB.
ADP-ribose => D-Ribose 5-phosphate. ADP-ribose + H2O <=> AMP + D-Ribose 5-phosphate (R01054, EC 3.6.1.13, 3.6.1.-). Catalysed by ADP-ribose diphosphatase: WHX56_24000.
XTP => Xanthosine 5'-phosphate. XTP + H2O <=> Xanthosine 5'-phosphate + Diphosphate (R02720, EC 3.6.1.66). Catalysed by XTP/dITP diphosphohydrolase: rdgB.
dIDP <=> dITP. ATP + dIDP <=> ADP + dITP (R03530, EC 2.7.4.6). Catalysed by nucleoside-diphosphate kinase: ndk.
dITP => 2'-Deoxyinosine 5'-phosphate. dITP + H2O <=> 2'-Deoxyinosine 5'-phosphate + Diphosphate (R03531, EC 3.6.1.66). Catalysed by XTP/dITP diphosphohydrolase: rdgB.
3'-AMP => Adenosine. 3'-AMP + H2O <=> Adenosine + Orthophosphate (R01562, EC 3.1.3.6). Catalysed by 5'/3'-nucleotidase: surE.
Guanosine 3'-phosphate => Guanosine. Guanosine 3'-phosphate + H2O <=> Guanosine + Orthophosphate (R02148, EC 3.1.3.6). Catalysed by 5'/3'-nucleotidase: surE.
Sulfate => Adenylyl sulfate. ATP + Sulfate <=> Diphosphate + Adenylyl sulfate (R00529, EC 2.7.7.4). Catalysed by sulfate adenylyltransferase subunit 2: cysD (WHX56_12965).

## Modules complete in this genome
De novo purine biosynthesis, PRPP + glutamine => IMP (M00048)
Adenine ribonucleotide biosynthesis, IMP => ADP,ATP (M00049)
